# mTOR signaling pathway - Poecilia formosa (Amazon molly)
KEGG pathway pfor04150
Organism: Poecilia formosa (Amazon molly) (Eukaryotes > Animals > Fishes > other Teleostei)
Projected from a reference pathway through KEGG orthologs, so not all of it need apply to this organism.
Class: Environmental Information Processing > Signal transduction

Interactions and regulation (reference wiring, genes placed by orthology):
* Key: -> activation, -| inhibition, => induced expression, =| repressed expression, --- binding, -+- dissociation, ..> indirect effect, -/- lost interaction, ... state change.
* L-Leucine -| sesn2
* sesn2 -| mios group (mios, seh1l, wdr24, wdr59, sec13, 103132344 [WDR59])
* mios group -| nprl2/nprl3
* nprl2/nprl3 -| rraga
* rraga --- rragca/103154974 [RRAGC_D]
* L-Arginine -| castor1
* castor1 -| mios group
* castor1 --- castor2
* slc7a5/103138942 [SLC7A5] --- slc3a2a/slc3a2b/103136278 [SLC3A2]
* AMP -> prkaa1/prkaa2
* prkaa1/prkaa2 -> the complex of tsc1a/tsc1b/tsc2 + tbc1d7 (phosphorylation)
* prkaa1/prkaa2 -| mtor (phosphorylation)
* the complex of tsc1a/tsc1b/tsc2 + tbc1d7 -| rhebl1/rheb
* rhebl1/rheb -> mtor
* mtor --- mlst8; telo2; rptor; tti1
* mtor -> clip1a; 103146013 [GRB10]; lpin2 group (lpin2, lpin1a, lpin1b, 103139536 [LPIN], 103149806 [LPIN]); rps6kb1a/rps6kb1b/103143882 [RPS6KB] (phosphorylation)
* mtor -| ulk1b/ulk1a/ulk2; eif4ebp1/103145745 [EIF4EBP1] (phosphorylation)
* telo2 --- tti1
* eif4ebp1/103145745 [EIF4EBP1] -| eif4ea group (eif4ea, eif4e1c, eif4e2, 103132121 [EIF4E])
* rps6kb1a/rps6kb1b/103143882 [RPS6KB] -> eif4ba; rps6 (phosphorylation)
* the complex of stk11/103153545 [STK11] + strada/stradb + cab39l1 -> prkaa1/prkaa2 (phosphorylation)
* atp6v1ab group (atp6v1ab, atp6v1d, atp6v1e1a, atp6v1e1b, atp6v1f, atp6v1g1, atp6v1h, 103141584 [ATPeV1A], 103137002 [ATPeV1C]) -> lamtor1 group (lamtor1, lamtor2, lamtor3, lamtor4, lamtor5)
* lamtor1 group -> the complex of rraga + rragca/103154974 [RRAGC_D]
* the complex of rraga + rragca/103154974 [RRAGC_D] -> mtor
* fnip1 --- flcn
* the complex of flcn + fnip1 -> the complex of rraga + rragca/103154974 [RRAGC_D]
* skp2 -| rraga (ubiquitination)
* 103146929 [RNF152]/103146930 [RNF152] -| rraga (ubiquitination)
* wnt1 group (wnt1, wnt2ba, wnt2, wnt3a, wnt3, wnt4b, wnt4, wnt5b, wnt5a, wnt6b, wnt7bb, wnt7ab, wnt7aa, wnt7ba, wnt8b, wnt9a, wnt9b, wnt10b, wnt10a, wnt16, 103149606 [WNT2], 103132073 [WNT8], 103132077 [WNT8], 103142118 [WNT11], 103142122 [WNT11]) -> the complex of fzd1 group (fzd1, fzd3a, fzd4, fzd5, fzd8a, fzd6, fzd9b, fzd10, 103131291 [FZD1_7], 103141502 [FZD1_7], 103142837 [FZD3], 103137963 [FZD5_8]) + lrp6/lrp5
* 103130698 [TNF] -> tnfrsf1a/103138949 [TNFRSF1A]
* tnfrsf1a/103138949 [TNFRSF1A] -> ikbkb
* ikbkb -| the complex of tsc1a/tsc1b/tsc2 + tbc1d7 (phosphorylation)
* fzd1 group --- lrp6/lrp5
* gsk3ba -> the complex of tsc1a/tsc1b/tsc2 + tbc1d7 (phosphorylation)
* ptenb/103133529 [PTEN] -| Phosphatidylinositol-3,4,5-trisphosphate (phosphorylation)
* Phosphatidylinositol-3,4,5-trisphosphate -> 103155087 [PDPK1]/103155091 [PDPK1]
* 103155087 [PDPK1]/103155091 [PDPK1] -> akt1 group (akt1, akt3a, akt2, akt3b) (phosphorylation)
* akt1 group -> 103134044 [IKBKA]/103152473 [IKBKA]
* akt1 group -| akt1s1; the complex of tsc1a/tsc1b/tsc2 + tbc1d7 (phosphorylation)
* akt1s1 -| rptor; mtor
* 103134044 [IKBKA]/103152473 [IKBKA] -> mtor (phosphorylation)
* mtor --- rictor
* mtor -> 103134577 [RHOA] group (103134577 [RHOA], 103138302 [RHOA], 103149604 [RHOA], 103149647 [RHOA], 103154003 [RHOA], 103154017 [RHOA], 103154239 [RHOA]); prkcab group (prkcab, prkcaa, prkcbb, prkcg, 103129836 [PRKCB]); sgk1/sgk2b/103154962 [SGK1] (phosphorylation)
* rictor --- mapkap1; prr5a/103146504 [PRR5]
* igf1/igf3/103155894 [INS] -> igf1ra group (igf1ra, insrb, insra, 103149868 [IGF1R])
* igf1ra group -> grb2b; 103137524 [IRS1]/103145644 [IRS1]
* grb2b -> sos1/sos2
* sos1/sos2 -> hrasb group (hrasb, kras, 103151608 [HRAS], 103145420 [KRAS])
* hrasb group -> braf/raf1a
* braf/raf1a -> map2k1/map2k2a (phosphorylation)
* map2k1/map2k2a -> mapk1/mapk3 (phosphorylation)
* mapk1/mapk3 -> rps6ka3b group (rps6ka3b, rps6kal, rps6ka1, 103136529 [RPS6KA]) (phosphorylation)
* mapk1/mapk3 -| the complex of tsc1a/tsc1b/tsc2 + tbc1d7 (phosphorylation)
* rps6ka3b group -| the complex of tsc1a/tsc1b/tsc2 + tbc1d7 (phosphorylation)
* 103137524 [IRS1]/103145644 [IRS1] -> pik3cb group (pik3cb, pik3cd, pik3r3, pik3r2, pik3r1, 103139967 [PIK3CA_B_D], 103145912 [PIK3CA_B_D], 103155249 [PIK3CA_B_D], 103140025 [PIK3R1_2_3], 103143835 [PIK3R1_2_3], 103143838 [PIK3R1_2_3], 103143872 [PIK3R1_2_3]) (phosphorylation)
* pik3cb group -> Phosphatidylinositol-3,4,5-trisphosphate
* pik3cb group -> mtor (phosphorylation)
* 103146013 [GRB10] -| igf1ra group
* rps6kb1a/rps6kb1b/103143882 [RPS6KB] -| 103137524 [IRS1]/103145644 [IRS1] (phosphorylation)

Genes:
* wnt2ba (103135456): protein Wnt-2b [K00182]
* wnt2 (103149396): protein Wnt-2 isoform X1 [K00182]
* 103149606: protein Wnt-2b-A [K00182]
* wnt3a (103135755): protein Wnt-3a [K00312]
* wnt3 (103151969): proto-oncogene Wnt-3 [K00312]
* wnt4b (103136750): protein Wnt-4-like isoform X1 [K00408]
* wnt4 (103144090): protein Wnt-4 [K00408]
* wnt5b (103146512): protein Wnt-5b isoform X2 [K00444]
* wnt5a (103149657): protein Wnt-5a isoform X1 [K00444]
* wnt6b (103145323): protein Wnt-6 [K00445]
* wnt7bb (103134488): protein Wnt-7b isoform X2 [K00572]
* wnt7ab (103145089): protein Wnt-7a [K00572]
* wnt7aa (103152738): protein Wnt-7a-like [K00572]
* wnt7ba (103156211): protein Wnt-7b isoform X1 [K00572]
* 103132073: protein Wnt-8a-like [K00714]
* 103132077: protein Wnt-8a-like [K00714]
* wnt8b (103133484): protein Wnt-8b [K00714]
* 103139967: phosphatidylinositol 4,5-bisphosphate 3-kinase catalytic subunit alpha isoform [K00922; EC 2.7.1.153]
* pik3cb (103140707): phosphatidylinositol 4,5-bisphosphate 3-kinase catalytic subunit beta isoform isoform X1 [K00922; EC 2.7.1.153]
* 103145912: phosphatidylinositol 4,5-bisphosphate 3-kinase catalytic subunit alpha isoform-like [K00922; EC 2.7.1.153]
* 103155249: phosphatidylinositol 4,5-bisphosphate 3-kinase catalytic subunit alpha isoform-like [K00922; EC 2.7.1.153]
* pik3cd (103155589): phosphatidylinositol 4,5-bisphosphate 3-kinase catalytic subunit delta isoform isoform X1 [K00922; EC 2.7.1.153]
* wnt9a (103135754): protein Wnt-9a [K01064]
* wnt9b (103142237): protein Wnt-9b [K01064]
* ptenb (103129791): phosphatidylinositol 3,4,5-trisphosphate 3-phosphatase and dual-specificity protein phosphatase PTEN isoform X1 [K01110; EC 3.1.3.16, 3.1.3.48, 3.1.3.67]
* 103133529: phosphatidylinositol 3,4,5-trisphosphate 3-phosphatase and dual-specificity protein phosphatase PTEN isoform X1 [K01110; EC 3.1.3.16, 3.1.3.48, 3.1.3.67]
* wnt10b (103141123): protein Wnt-10b isoform X1 [K01357]
* wnt10a (103145324): protein Wnt-10a [K01357]
* 103142118: protein Wnt-11-like [K01384]
* 103142122: protein Wnt-11-like [K01384]
* wnt16 (103131784): protein Wnt-16 [K01558]
* atp6v1h (103135693): V-type proton ATPase subunit H isoform X1 [K02144]
* atp6v1ab (103139754): V-type proton ATPase catalytic subunit A [K02145; EC 7.1.2.2]
* 103141584: V-type proton ATPase catalytic subunit A [K02145; EC 7.1.2.2]
* 103137002: V-type proton ATPase subunit C 1-A isoform X1 [K02148]
* atp6v1d (103133678): V-type H+-transporting ATPase subunit D [K02149]
* atp6v1e1a (103138878): V-type H+-transporting ATPase subunit E [K02150]
* atp6v1e1b (103156918): V-type H+-transporting ATPase subunit E [K02150]
* atp6v1f (103140196): V-type H+-transporting ATPase subunit F [K02151]
* atp6v1g1 (103130337): V-type H+-transporting ATPase subunit G [K02152]
* 103142837: frizzled-3-like isoform X1 [K02329]
* fzd3a (103148832): frizzled-3 isoform X2 [K02329]
* fzd4 (103146259): frizzled-4 [K02354]
* fzd5 (103134787): frizzled-5 [K02375]
* 103137963: frizzled-8-like [K02375]
* fzd8a (103143371): frizzled-8-like [K02375]
* fzd6 (103149254): frizzled-6 [K02376]
* 103131291: frizzled-7-A-like [K02432]
* fzd1 (103136944): frizzled-1-like [K02432]
* 103141502: frizzled-7-A-like [K02432]
* 103140025: phosphatidylinositol 3-kinase regulatory subunit gamma-like isoform X2 [K02649]
* 103143835: phosphatidylinositol 3-kinase regulatory subunit alpha-like [K02649]
* 103143838: phosphatidylinositol 3-kinase regulatory subunit gamma-like isoform X1 [K02649]
* 103143872: phosphatidylinositol 3-kinase regulatory subunit alpha-like [K02649]
* pik3r3 (103149961): phosphatidylinositol 3-kinase regulatory subunit gamma isoform X4 [K02649]
* pik3r2 (103153044): phosphatidylinositol 3-kinase regulatory subunit beta isoform X1 [K02649]
* pik3r1 (103154504): phosphatidylinositol 3-kinase regulatory subunit alpha isoform X1 [K02649]
* prkcab (103141622): protein kinase C alpha type isoform X1 [K02677; EC 2.7.11.13]
* prkcaa (103148441): protein kinase C alpha type isoform X4 [K02677; EC 2.7.11.13]
* 103151608: GTPase HRas-like [K02833]
* hrasb (103151612): GTPase HRas [K02833]
* fzd9b (103146302): frizzled-9 [K02842]
* fzd10 (103148382): frizzled-10 [K02842]
* rps6 (103137840): small subunit ribosomal protein S6e [K02991]
* lrp6 (103129556): low density lipoprotein receptor-related protein 5/6 [K03068]
* lrp5 (103130173): low density lipoprotein receptor-related protein 5/6 [K03068]
* gsk3ba (103129498): glycogen synthase kinase-3 beta isoform X2 [K03083; EC 2.7.11.26]
* sos1 (103131947): son of sevenless [K03099]
* sos2 (103144731): son of sevenless [K03099]
* 103130698: tumor necrosis factor-like [K03156]
* tnfrsf1a (103136739): tumor necrosis factor receptor superfamily member 1A [K03158]
* 103138949: tumor necrosis factor receptor superfamily member 10B-like [K03158]
* wnt1 (103141122): proto-oncogene Wnt-1 [K03209]
* eif4ba (103139520): eukaryotic translation initiation factor 4B isoform X2 [K03258]
* 103132121: eukaryotic translation initiation factor 4E-1A-like isoform X1 [K03259]
* eif4ea (103137354): eukaryotic translation initiation factor 4E-1A isoform X2 [K03259]
* eif4e1c (103147715): eukaryotic translation initiation factor 4E-like isoform X2 [K03259]
* eif4e2 (103148937): eukaryotic translation initiation factor 4E type 2 isoform X1 [K03259]
* skp2 (103131313): S-phase kinase-associated protein 2 isoform X1 [K03875]
* grb2b (103143677): growth factor receptor-bound protein 2 [K04364]
* braf (103130320): serine/threonine-protein kinase B-raf isoform X2 [K04365; EC 2.7.11.1]
* raf1a (103145099): RAF proto-oncogene serine/threonine-protein kinase isoform X2 [K04366; EC 2.7.11.1]
* map2k1 (103141267): dual specificity mitogen-activated protein kinase kinase 1 [K04368; EC 2.7.12.2]
* map2k2a (103149822): dual specificity mitogen-activated protein kinase kinase 2 [K04369; EC 2.7.12.2]
* lamtor3 (103138739): ragulator complex protein LAMTOR3 [K04370]
* mapk1 (103134874): mitogen-activated protein kinase 1 [K04371; EC 2.7.11.24]
* mapk3 (103153338): mitogen-activated protein kinase 1-like [K04371; EC 2.7.11.24]
* rps6ka3b (103130211): ribosomal protein S6 kinase alpha-3 isoform X3 [K04373; EC 2.7.11.1]
* 103136529: ribosomal protein S6 kinase alpha-2-like [K04373; EC 2.7.11.1]
* rps6kal (103139915): ribosomal protein S6 kinase alpha-6 isoform X1 [K04373; EC 2.7.11.1]
* rps6ka1 (103144223): ribosomal protein S6 kinase alpha-1 isoform X1 [K04373; EC 2.7.11.1]
* akt1 (103136096): RAC-alpha serine/threonine-protein kinase [K04456; EC 2.7.11.1]
* akt3a (103137460): RAC-gamma serine/threonine-protein kinase [K04456; EC 2.7.11.1]
* akt2 (103145381): RAC-beta serine/threonine-protein kinase [K04456; EC 2.7.11.1]
* akt3b (103150748): RAC-gamma serine/threonine-protein kinase-like isoform X1 [K04456; EC 2.7.11.1]
* 103134044: inhibitor of nuclear factor kappa-B kinase subunit alpha-like [K04467; EC 2.7.11.10]
* 103152473: inhibitor of nuclear factor kappa-B kinase subunit alpha-like [K04467; EC 2.7.11.10]
* 103134577: rho-related GTP-binding protein RhoC-like [K04513]
* 103138302: transforming protein RhoA [K04513]
* 103149604: rho-related GTP-binding protein RhoA-D isoform X2 [K04513]
* 103149647: rho-related GTP-binding protein RhoA-A-like [K04513]
* 103154003: rho-related GTP-binding protein RhoA-B-like [K04513]
* 103154017: rho-related GTP-binding protein RhoA-B-like [K04513]
* 103154239: rho-related GTP-binding protein RhoA-C isoform X1 [K04513]
* 103155894: insulin-like [K04526]
* insrb (103138516): insulin receptor-like [K04527; EC 2.7.10.1]
* insra (103146076): insulin receptor [K04527; EC 2.7.10.1]
* rps6kb1a (103142092): ribosomal protein S6 kinase beta-1-like [K04688; EC 2.7.11.1]
* 103143882: ribosomal protein S6 kinase beta-2-like isoform X2 [K04688; EC 2.7.11.1]
* rps6kb1b (103153980): ribosomal protein S6 kinase beta-1 [K04688; EC 2.7.11.1]
* igf1ra (103133810): insulin-like growth factor 1 receptor [K05087; EC 2.7.10.1]
* 103149868: insulin-like growth factor 1 receptor [K05087; EC 2.7.10.1]
* igf1 (103140256): insulin-like growth factor 1 [K05459]
* igf3 (103155310): insulin-like growth factor 1 [K05459]
* 103155087: 3-phosphoinositide-dependent protein kinase 1-like isoform X1 [K06276; EC 2.7.11.1]
* 103155091: 3-phosphoinositide-dependent protein kinase 1-like isoform X1 [K06276; EC 2.7.11.1]
* 103136278: 4F2 cell-surface antigen heavy chain-like [K06519]
* slc3a2a (103154076): 4F2 cell-surface antigen heavy chain isoform X1 [K06519]
* slc3a2b (103156173): 4F2 cell-surface antigen heavy chain-like [K06519]
* prkaa1 (103135914): 5'-AMP-activated protein kinase catalytic subunit alpha-1 [K07198; EC 2.7.11.31]
* prkaa2 (103137068): 5'-AMP-activated protein kinase catalytic subunit alpha-2 [K07198; EC 2.7.11.31]
* mtor (103142336): serine/threonine-protein kinase mTOR isoform X1 [K07203; EC 2.7.11.1]
* rptor (103133225): regulatory associated protein of mTOR [K07204]
* 103145745: eukaryotic translation initiation factor 4E-binding protein 3-like [K07205]
* eif4ebp1 (103151847): eukaryotic translation initiation factor 4E-binding protein 1-like [K07205]
* tsc1a (103131447): hamartin-like [K07206]
* tsc1b (103154408): hamartin [K07206]
* tsc2 (103150546): tuberin isoform X4 [K07207]
* rhebl1 (103143201): GTPase RhebL1 [K07208]
* rheb (103146337): GTP-binding protein Rheb [K07208]
* rheb (103154868): uncharacterized protein LOC103154868 isoform X1 [K07208]
* ikbkb (103145827): inhibitor of nuclear factor kappa-B kinase subunit beta [K07209; EC 2.7.11.10]
* stk11 (103153544): serine/threonine-protein kinase STK11-like [K07298; EC 2.7.11.1]
* 103153545: serine/threonine-protein kinase STK11-like [K07298; EC 2.7.11.1]
* kras (103133675): GTPase KRas [K07827]
* 103145420: GTPase KRas [K07827]
* mlst8 (103132106): target of rapamycin complex subunit LST8 [K08266]
* rictor (103146667): rapamycin-insensitive companion of mTOR [K08267]
* ulk2 (103147306): serine/threonine-protein kinase ULK2 [K08269; EC 2.7.11.1]
* strada (103144995): STE20-related kinase adapter protein alpha [K08271]
* cab39l1 (103139869): calcium-binding protein 39-like [K08272]
* flcn (103136657): folliculin [K09594]
* clip1a (103151884): CAP-Gly domain-containing linker protein 1-like isoform X2 [K10421]
* telo2 (103156082): telomere length regulation protein [K11137]
* sgk1 (103138668): serine/threonine-protein kinase Sgk1 isoform X1 [K13302; EC 2.7.11.1]
* sgk2b (103140851): serine/threonine-protein kinase Sgk1-like isoform X4 [K13302; EC 2.7.11.1]
* 103154962: serine/threonine-protein kinase Sgk1-like [K13302; EC 2.7.11.1]
* slc7a5 (103138841): solute carrier family 7 (L-type amino acid transporter), member 5 [K13780]
* 103138942: solute carrier family 7 (L-type amino acid transporter), member 5 [K13780]
* sec13 (103150140): protein SEC13 homolog [K14004]
* seh1l (103136971): nucleoporin SEH1 isoform X2 [K14299]
* 103146929: E3 ubiquitin-protein ligase RNF152-like [K15705; EC 2.3.2.27]
* 103146930: E3 ubiquitin-protein ligase RNF152-like [K15705; EC 2.3.2.27]
* lpin2 (103135687): phosphatidate phosphatase LPIN2 isoform X1 [K15728; EC 3.1.3.4]
* 103139536: phosphatidate phosphatase LPIN2-like isoform X2 [K15728; EC 3.1.3.4]
* lpin1a (103142830): phosphatidate phosphatase LPIN1-like isoform X6 [K15728; EC 3.1.3.4]
* lpin1b (103144111): phosphatidate phosphatase LPIN1 isoform X2 [K15728; EC 3.1.3.4]
* 103149806: phosphatidate phosphatase LPIN2-like [K15728; EC 3.1.3.4]
* 103137524: insulin receptor substrate 1 [K16172]
* 103145644: insulin receptor substrate 1 [K16172]
* akt1s1 (103144946): proline-rich AKT1 substrate 1 [K16184]
* rraga (103133967): Ras-related GTP-binding protein A/B [K16185]
* rragca (103141524): Ras-related GTP-binding protein C/D [K16186]
* 103154974: Ras-related GTP-binding protein C/D [K16186]
* lamtor5 (103151043): ragulator complex protein LAMTOR5 [K16344]
* stradb (103155845): STE20-related kinase adapter protein beta [K17532]
* 103129836: protein kinase C beta type-like isoform X1 [K19662; EC 2.7.11.13]
* prkcbb (103147426): protein kinase C beta type isoform X1 [K19662; EC 2.7.11.13]
* prkcg (103136673): protein kinase C gamma type-like isoform X1 [K19663; EC 2.7.11.13]
* 103146013: growth factor receptor-bound protein 10-like isoform X1 [K20064]
* sesn2 (103135050): sestrin 2 [K20394]
* tbc1d7 (103129580): TBC1 domain family member 7 [K20396]
* lamtor1 (103146275): ragulator complex protein LAMTOR1 [K20397]
* lamtor2 (103150816): ragulator complex protein LAMTOR2 [K20398]
* lamtor4 (103140197): ragulator complex protein LAMTOR4 [K20399]
* fnip1 (103152200): folliculin-interacting protein 1 [K20400]
* tti1 (103156020): TELO2-interacting protein 1 [K20403]
* nprl2 (103136894): nitrogen permease regulator 2 [K20405]
* nprl3 (103143764): nitrogen permease regulator 3 [K20406]
* mios (103152859): SEA/GATOR complex protein SEA4/MIOS [K20407]
* wdr24 (103155108): SEA/GATOR complex protein SEA2/WDR24 [K20408]
* wdr59 (103132342): SEA/GATOR complex protein SEA3/WDR59 [K20409]
* 103132344: SEA/GATOR complex protein SEA3/WDR59 [K20409]
* mapkap1 (103131095): target of rapamycin complex 2 subunit MAPKAP1/AVO1 [K20410]
* prr5a (103133720): proline-rich protein 5 [K20411]
* 103146504: proline-rich protein 5 [K20411]
* ulk1b (103147404): serine/threonine-protein kinase ULK1 isoform X1 [K21357; EC 2.7.11.1]
* ulk1a (103148389): serine/threonine-protein kinase ULK1-like isoform X3 [K21357; EC 2.7.11.1]
* castor1 (103134952): cytosolic arginine sensor for mTORC1 subunit 1 [K23080]
* castor2 (103146124): cytosolic arginine sensor for mTORC1 subunit 2 [K23081]
